Isopentenyl diphosphate biosynthesis via DXP pathway in Oryza rufipogon

Class: Isoprenoid biosynthesis. Proteins placed by automatic annotation (unreviewed entries).

Sub-pathway: isopentenyl diphosphate from 1-deoxy-D-xylulose 5-phosphate
Step 1 of 6: 1-deoxy-D-xylulose-5-phosphate reductoisomerase (EC 1.1.1.267). Genes: ORUFI01G00480 (A0A0E0MQD3)
  2-C-methyl-D-erythritol 4-phosphate + NADP(+) = 1-deoxy-D-xylulose 5-phosphate + NADPH + H(+) [RHEA:13717]
Step 4 of 6: 2-C-methyl-D-erythritol 2,4-cyclodiphosphate synthase (EC 4.6.1.12). Genes: ORUFI02G29420 (A0A0E0NJ87)
  4-CDP-2-C-methyl-D-erythritol 2-phosphate = 2-C-methyl-D-erythritol 2,4-cyclic diphosphate + CMP [RHEA:23864]

Not placed at a step:
Other members. Genes: ORUFI01G43160 (A0A0E0N604)
